Galactarate degradation in Kosakonia cowanii JCM 10956 = DSM 18146

Class: Carbohydrate acid metabolism. Proteins placed by automatic annotation (unreviewed entries).

Sub-pathway: D-glycerate from galactarate
Step 1 of 3: galactarate dehydratase (EC 4.2.1.42). Genes: garD (BWI95_07090, A0A807LFJ7)
  galactarate = 5-dehydro-4-deoxy-D-glucarate + H2O [RHEA:16005]
Step 3 of 3: 2-hydroxy-3-oxopropionate reductase (EC 1.1.1.60). Genes: garR (BWI95_07075, A0A807LC15)
  (R)-glycerate + NADP(+) = 2-hydroxy-3-oxopropanoate + NADPH + H(+) [RHEA:18841]
  (R)-glycerate + NAD(+) = 2-hydroxy-3-oxopropanoate + NADH + H(+) [RHEA:18845]
